Lipid metabolism > sphingolipid metabolism > complex sphingolipid biosynthesis > ceramide glucosyltransferase (GCS)
Marchantia polymorpha, MapMan bin assignment (MapMan store resource 538)

Identifier: 5.4.3.1
Parent bin: Lipid metabolism > sphingolipid metabolism > complex sphingolipid biosynthesis

Genes assigned to this bin (1):
- mapoly0082s0037
